4-aminobutanoate degradation IV

Organism: Zea mays CML52
Source: MaizeGDB_E2P2_CML52 E2P2 pathway table (computationally predicted pathway/genome database)

Identifier: PWY-6473
Synonyms: GABA metabolism during fruit ripening; 4-aminobutyrate degradation IV; 4-aminobutanoic acid degradation IV
Pathway class: 4-Aminobutanoate Degradation
Evidence in the reference record: computational

Summary (from the reference record of this pathway):
General background: 4-aminobutyrate (syn. γ-aminobutyrate - GABA), a non-protein amino acid represents an important component of the free amino acid pool in plants [PMID 10529826]. It has been demonstrated that GABA is involved in many physiological incidents in plants such as stress protection, contribution to C:N balance, regulation of cytosolic pH, defense against pathogens, and a role of osmoregulation in the cell (for comprehensive review see [PMID 15003233]. In addition a new role has been attributed to GABA, the role of a signaling compound involved in plant glutamate regulation [PMID 14624837] [PMID 15003233]. About the pathway: The degradation of γ:-aminobutyrate (also referred to as GABA shunt) comprises basically three enzymatic steps, a decarboyxlation step from glutamate (compare L-glutamate degradation IV), a transamination step that converts GABA into succinic semialdehyde followed by a dehydrogenase that forms succinate. Succinate than may enter the TCA cycle II (plants and fungi) which is a central component of carbohydrate metabolism. The following enzyme, succinic semialdehyde dehydrogenase (SSADH) can catalyze the turnover of the semialdehyde to succinate either using NAD or NADP as cofactors. So far only the NAD-dependent succinic semialdehyde dehydrogenase has been identified and characterized in <Arabidopsis thaliana [PMID 12740438] [PMID 10517851]. Arabiodpsis mutants deficient in SSADH are characterized by the accumulation of reactive oxygen intermediates (ROI) that causes necrotic lesions and dwarfism. Moreover these plants accumulate γ-hydroxybutyrate a side product which may be the reason for observed aberrant phenotypes indicating a possible relationship between GABA shunt and the occurrence of ROI [PMID 15642352]. About This Pathway 4-aminobutanoate is a neurotransmitter inhibitor and is known to lower the blood pressure in humans [PMID 12627188]. The foods containing 4-aminobutanoate or GABA receives a lot of attention due to their known human health benefits. Wheat germ, wine and chocolate are some of the food products containing 4-aminobutanoate. Several plants synthesize GABA under stress conditions such as anaerobic conditions, low pH, low or high temperatures, darkness, and mechanical manipulation. GABA in plants provides protection against oxidative stress, and is also involved in pollen growth and development. Solanum lycopersicum plants have relatively higher levels of GABA [PMID 17955994], the molecular mechanism underlying GABA accumulation and catabolism is only now being revealed with several enzymes in this pathways being cloned and characterized [PMID 18713763]. It is currently assumed that the main GABA transaminase in plants utilizes pyruvate rather than 2-ketoglutarate. In Arabidopsis thaliana, only the AT3G22200-LER gene, which encodes a pyruvate-dependent transminase (GABA-TP), have been isolated. In an in vitro study, recombinant Arabidopsis GABA-TP used pyruvate and glyoxylate but not 2;-ketoglutarate as an amine acceptor. The GABA contents in flowers of an Arabidopsis GABA-TP-disrupted mutant were 100-fold higher than those measured in wild-type plants [PMID 12859897]. Transaminase activity has also been studied in soybean seeds, rice roots, tobacco leaves, radish mature leaves, tomato leaves and potato tubers, and in all of these cases, pyruvate-dependent activities were 1.2-19 times higher than 2-ketoglutarate-dependent activities [PMID 16658005, 16663565]. The dehydrogenases studied from plants so far appear to prefer NAD [PMID 18713763].

Steps:
1. 4-aminobutanoate + pyruvate => succinate semialdehyde + L-alanine (EC 2.6.1.96; RXN-6902)
   enzyme: 4-aminobutyrate--pyruvate transaminase, encoded by Zm00019ab027880, Zm00019ab068650, Zm00019ab074960, Zm00019ab161680, Zm00019ab176950, Zm00019ab182920, Zm00019ab192540, Zm00019ab300820, Zm00019ab327200, Zm00019ab327640, Zm00019ab416980
2. succinate semialdehyde + H2O + NAD+ => succinate + NADH + 2 H+ (EC 1.2.1.24; SUCCINATE-SEMIALDEHYDE-DEHYDROGENASE-RXN)
   enzyme: succinate-semialdehyde dehydrogenase (NAD(+)), encoded by Zm00019ab172320, Zm00019ab197130, Zm00019ab223070

Genes (14): Zm00019ab027880, Zm00019ab068650, Zm00019ab074960, Zm00019ab161680, Zm00019ab176950, Zm00019ab182920, Zm00019ab192540, Zm00019ab300820, Zm00019ab327200, Zm00019ab327640, Zm00019ab416980, Zm00019ab172320, Zm00019ab197130, Zm00019ab223070
